# C5-Branched dibasic acid metabolism - Methanocella arvoryzae
KEGG pathway rci00660
Organism: Methanocella arvoryzae (Prokaryotes > Archaea > Methanobacteriota > Methanocella)
Genes are placed on KEGG's reference pathway by orthology. The organism may not use every step.
Class: Metabolism > Carbohydrate metabolism

Isoleucine biosynthesis, pyruvate => 2-oxobutanoate (module M00535, complete in this genome):
(1) Pyruvate => (R)-2-Methylmalate. Acetyl-CoA + Pyruvate + H2O <=> (R)-2-Methylmalate + CoA (R07399, EC 2.3.3.21). Catalysed by (R)-citramalate synthase: leuA-1 (LRC535).
(2) (R)-2-Methylmalate <=> 2-Methylmaleate. (R)-2-Methylmalate <=> 2-Methylmaleate + H2O (R03896, EC 4.2.1.35). Catalysed by 3-isopropylmalate/(R)-2-methylmalate dehydratase large subunit: leuC-1 (RCIX990), leuC-3 (RRC265); 3-isopropylmalate/(R)-2-methylmalate dehydratase small subunit: leuD-3 (RRC266), leuD-1 (RCIX991).
(3) 2-Methylmaleate <=> D-erythro-3-Methylmalate. 2-Methylmaleate + H2O <=> D-erythro-3-Methylmalate (R03898, EC 4.2.1.35). Catalysed by 3-isopropylmalate/(R)-2-methylmalate dehydratase large subunit: leuC-1, leuC-3; 3-isopropylmalate/(R)-2-methylmalate dehydratase small subunit: leuD-3, leuD-1.
(4) D-erythro-3-Methylmalate <=> 2-Oxobutanoate. 2-Oxobutanoate + CO2 + NADH + H+ <=> D-erythro-3-Methylmalate + NAD+ (R00994, EC 1.1.1.85). Catalysed by 3-isopropylmalate dehydrogenase: leuB-1 (RCIX993).

Further reactions:
Pyruvate => (S)-2-Acetolactate. (S)-2-Acetolactate + CO2 <=> 2 Pyruvate (R00226, EC 2.2.1.6). Catalysed by acetolactate synthase I/II/III large subunit: ilvB (LRC534); acetolactate synthase I/III small subunit: ilvN (LRC533).
(S)-2-Acetolactate => (R)-Acetoin. (S)-2-Acetolactate <=> (R)-Acetoin + CO2 (R02948, EC 4.1.1.5). Catalysed by acetolactate decarboxylase: alsD (RCIX2494).

Modules complete in this genome:
Isoleucine biosynthesis, pyruvate => 2-oxobutanoate (M00535)
